One subsystem of Gut microbiome atlas model msp_1389, a genome-scale metabolic model of unclassified Anaeroplasmataceae (metagenomic species pangenome msp_1389): 6 reactions.
The model file names no subsystems; reactions are grouped by the subsystem or pathway that their identifiers have in BiGG, VMH, KEGG or MetaCyc, so a group may be only a fragment of its pathway.

1. Hexosaminidase, EC 3.2.1.52
   H2O + Chitobiose -> 2 N-Acetyl-D-glucosamine  (cytosol)

2. D-Glucosamine 1-phosphate 1,6-phosphomutase, EC 5.4.2.10, 5.4.2.2
   D-Glucosamine1-phosphate <-> D-Glucosamine phosphate  (cytosol)

3. Acetyl-CoA:D-glucosamine-1-phosphate N-acetyltransferase, EC 2.3.1.157, 2.3.1.4
   Acetyl-CoA + D-Glucosamine1-phosphate -> CoA + H+ + N-Acetyl-D-glucosamine1-phosphate  (cytosol)

4. UTP:N-acetyl-alpha-D-glucosamine-1-phosphate uridylyltransferase, EC 2.7.7.23
   UTP + N-Acetyl-D-glucosamine1-phosphate <-> PPi + UDP-N-acetylglucosamine  (cytosol)

5. Phosphoenolpyruvate:UDP-N-acetyl-D-glucosamine, EC 2.5.1.7
   UDP-N-acetylglucosamine + Phosphoenolpyruvate <-> Phosphate + H+ + UDP-N-acetylglucosamine enolpyruvate  (cytosol)

6. UDP-N-acetylmuramate:NADP+ oxidoreductase, EC 1.1.1.158
   NADPH + H+ + UDP-N-acetylglucosamine enolpyruvate -> NADP + UDP-MurNAc  (cytosol)

Subsystem: Amino sugar and nucleotide sugar metabolism